# Predicted complex ANGEL1-HOXB1-HOXD1
Organism: Homo sapiens
Complex Portal accession: CPX-14384

Components:
1. HOXB1 (Homeobox protein Hox-B1, UniProt P14653)
2. HOXD1 (Homeobox protein Hox-D1, UniProt Q9GZZ0)
3. ANGEL1 (RNA 2',3'-cyclic phosphatase ANGEL1, UniProt Q9UNK9)

hu.MAP: huMAP3_02876.1
Evidence: machine learning method evidence used in automatic assertion (ECO:0008004)